Cysteine and methionine metabolism in Photobacterium phosphoreum
Subsystem of Photobacterium_phosphoreum_MAG_03_testmultiplegenomes (TheMEMOLab/SalmonMicrobialGenomeAtlas_SMGA), a genome-scale metabolic model of Photobacterium phosphoreum. It holds 17 reactions and 14 genes.
The model file names no subsystems; reactions are grouped by the subsystem or pathway that their identifiers have in BiGG, VMH, KEGG or MetaCyc, so a group may be only a fragment of its pathway.

- H2O + S-Adenosyl-L-homocysteine => Adenosine + L-Homocysteine in the cytosol. S Adenosyl L homocysteine hydrolase (EC 3.3.1.1), encoded by unknown gene.
- L-Homocysteine + 5-Methyltetrahydrofolate <=> L-Methionine + 5,6,7,8-Tetrahydrofolate in the cytosol. 5 Methyltetrahydrofolate L homocysteine S methyltransferase (EC 2.1.1.13), encoded by Photobacterium_phosphoreum_MAG_03__testmultiplegenomes.RAST.CDS.2930.
- ATP + H2O + L-Methionine => H+ + Phosphate + Diphosphate + S-Adenosyl-L-methionine in the cytosol. ATP L methionine S adenosyltransferase (EC 2.5.1.6), encoded by Photobacterium_phosphoreum_MAG_03__testmultiplegenomes.RAST.CDS.801.
- L-Homocysteine + 5mthglu <=> L-Methionine + thglu in the cytosol. 5 Methyltetrahydropteroyltri L glutamate L homocysteine S methyltransferase (EC 2.1.1.14), encoded by Photobacterium_phosphoreum_MAG_03__testmultiplegenomes.RAST.CDS.4956.
- H2O + L-Methionine + Oxidized thioredoxin <=> Reduced thioredoxin + L-Methionine Sulfoxide in the cytosol. L methionine oxidized thioredoxin S oxidoreductase (EC 1.8.4.13, 1.8.4.14), encoded by Photobacterium_phosphoreum_MAG_03__testmultiplegenomes.RAST.CDS.765 or Photobacterium_phosphoreum_MAG_03__testmultiplegenomes.RAST.CDS.839.
- H2O + S-Adenosyl-L-homocysteine <=> Adenine + S-Ribosyl-L-homocysteine in the cytosol. S Adenosyl L homocysteine homocysteinylribohydrolase (EC 3.2.2.9), encoded by Photobacterium_phosphoreum_MAG_03__testmultiplegenomes.RAST.CDS.4575.
- H2O + 5-Methylthioadenosine <=> Adenine + 5-Methylthio-D-ribose in the cytosol. Methylthioadenosine methylthioribohydrolase (EC 3.2.2.16, 3.2.2.9), encoded by Photobacterium_phosphoreum_MAG_03__testmultiplegenomes.RAST.CDS.4575 and Photobacterium_phosphoreum_MAG_03__testmultiplegenomes.RAST.CDS.4575.
- Phosphate + 5-Methylthioadenosine <=> Adenine + 5-Methylthio-5-deoxy-D-ribose 1-phosphate in the cytosol. S methyl 5 thioadenosine phosphate S methyl 5 thio alpha D ribosyl transferase (EC 2.4.2.28), encoded by Photobacterium_phosphoreum_MAG_03__testmultiplegenomes.RAST.CDS.934.
- Acetyl-CoA + L-Serine => CoA + O-Acetyl-L-serine in the cytosol. acetyl CoA L serine O acetyltransferase (EC 2.3.1.30), encoded by Photobacterium_phosphoreum_MAG_03__testmultiplegenomes.RAST.CDS.369 or Photobacterium_phosphoreum_MAG_03__testmultiplegenomes.RAST.CDS.4859.
- O-Acetyl-L-serine + Hydrogen sulfide => Acetate + L-Cysteine in the cytosol. O3 acetyl L serine hydrogen sulfide 2 amino 2 carboxyethyltransferase (EC 2.5.1.47, 2.5.1.65), encoded by Photobacterium_phosphoreum_MAG_03__testmultiplegenomes.RAST.CDS.3234.
- L-Cysteine + O Acetyl L homoserine <=> H+ + Acetate + L-Cystathionine in the cytosol. O Acetyl L homoserine succinate lyase adding cysteine (EC 2.5.1.48), encoded by Photobacterium_phosphoreum_MAG_03__testmultiplegenomes.RAST.CDS.4834.
- L-Cysteine + O Acetyl L homoserine <=> H+ + Acetate + L-Cystathionine in the cytosol. RXN 721d, encoded by Photobacterium_phosphoreum_MAG_03__testmultiplegenomes.RAST.CDS.4834.
- L-Cysteine + O-Succinyl-L-homoserine <=> H+ + Succinate + L-Cystathionine in the cytosol. O Succinyl L homoserine succinate lyase adding cysteine (EC 2.5.1.48, 4.2.99.9), encoded by Photobacterium_phosphoreum_MAG_03__testmultiplegenomes.RAST.CDS.4834.
- 2-Oxoglutarate + L-Cysteine <=> L-Glutamate + Mercaptopyruvate in the cytosol. L Cysteine 2 oxoglutarate aminotransferase (EC 2.6.1.1, 2.6.1.3), encoded by Photobacterium_phosphoreum_MAG_03__testmultiplegenomes.RAST.CDS.2826 or Photobacterium_phosphoreum_MAG_03__testmultiplegenomes.RAST.CDS.3660.
- Succinyl-CoA + L-Homoserine => CoA + O-Succinyl-L-homoserine in the cytosol. Succinyl CoA L homoserine O succinyltransferase (EC 2.3.1.46), encoded by Photobacterium_phosphoreum_MAG_03__testmultiplegenomes.RAST.CDS.2928.
- H2O + O-Succinyl-L-homoserine => H+ + Ammonium + Succinate + 2-Oxobutanoate in the cytosol. O Succinyl L homoserine succinate lyase deaminating 2 oxobutanoate forming (EC 2.5.1.48, 4.3.1.-), encoded by Photobacterium_phosphoreum_MAG_03__testmultiplegenomes.RAST.CDS.4834.
- Hydrogen sulfide + O-Succinyl-L-homoserine => L-Homocysteine + Succinate in the cytosol. O4 succinyl L homoserine hydrogen sulfide S 3 amino 3 carboxypropyltransferase (EC 2.5.1.-, 2.5.1.48), encoded by Photobacterium_phosphoreum_MAG_03__testmultiplegenomes.RAST.CDS.4834.